# Dnah11
Organism: Mus musculus (translated from human by orthology)
Evidence: text mining, prediction, high-throughput screens or automatic expansion of pathway diagrams; not curated as such by hand
Identifier: E9Q7N9

Text-mined or predicted regulation:
Transcription factors without a cited paper, each regulates transcription of Dnah11: Ahr, Ar, Arnt, Bmal1, Clock, Gtf2b, Hif1a, Nanog, Nme2, Nr3c1, Pax8, Pgr, Pou4f2, Sox11, Sox2, Spib, Terf1, Zfp217 [ReMap, DoRothEA confidence D]; Cebpa, Ctcf, Esr1, Fos, Gata3, Hnf4a, Stat1, Tfap2c [PAZAR, DoRothEA confidence D]; Foxa1, Gata2 [PAZAR, ReMap, DoRothEA confidence B]; Hoxb13 [HOCOMOCO, ReMap, DoRothEA confidence C]